Organism: Colletotrichum tofieldiae. Proteins placed by automatic annotation (unreviewed entries).

Other members. Genes: CT0861_00024 (A0A166VJH6)

Pathway: 7,8-dihydroneopterin triphosphate biosynthesis (cofactor biosynthesis) in Colletotrichum tofieldiae.
